Cytoskeleton organisation > microfilament network > actin polymerisation > SCAR/WAVE ARP2/3-activating complex
Solanum tuberosum, MapMan bin assignment (PLAZA 5.0)

Identifier: 20.2.2.2
Parent bin: Cytoskeleton organisation > microfilament network > actin polymerisation
Child terms with annotated genes: Cytoskeleton organisation > microfilament network > actin polymerisation > SCAR/WAVE ARP2/3-activating complex > component BRK1 (1); Cytoskeleton organisation > microfilament network > actin polymerisation > SCAR/WAVE ARP2/3-activating complex > component ABIL (4)

Cytoskeleton organisation > microfilament network > actin polymerisation > SCAR/WAVE ARP2/3-activating complex > component BRK1 (1):
- LOC102582169 (protein BRICK 1)

Cytoskeleton organisation > microfilament network > actin polymerisation > SCAR/WAVE ARP2/3-activating complex > component ABIL (4):
- LOC102590702 (protein ABIL1)
- LOC102595673 (protein ABIL2-like)
- LOC102598514 (protein ABIL3)
- LOC102602911 (protein ABIL2-like)
